Pathway: Pathways in cancer - Mus musculus (house mouse) (part 2 of 2)
KEGG pathway mmu05200
Organism: Mus musculus (house mouse) (Eukaryotes > Animals > Mammals > Rodents)

## Genes
* Gstt1 (14871): glutathione S-transferase theta-1 isoform 1 [K00799; EC 2.5.1.18]
* Gstt2 (14872): glutathione S-transferase theta-2 [K00799; EC 2.5.1.18]
* Gsto1 (14873): glutathione S-transferase omega-1 [K00799; EC 2.5.1.18]
* Hdac2 (15182): histone deacetylase 2 [K06067; EC 3.5.1.98]
* Hes1 (15205): transcription factor HES-1 isoform 1 [K06054]
* Hes5 (15208): transcription factor HES-5 isoform 1 [K06055]
* Hey1 (15213): hairy/enhancer-of-split related with YRPW motif protein 1 [K09091]
* Hey2 (15214): hairy/enhancer-of-split related with YRPW motif protein 2 [K09091]
* Hgf (15234): hepatocyte growth factor isoform 1 preproprotein [K05460]
* Hhip (15245): hedgehog-interacting protein isoform 1 precursor [K06231]
* Hif1a (15251): hypoxia-inducible factor 1-alpha isoform 2 [K08268]
* Hmox1 (15368): heme oxygenase 1 [K00510; EC 1.14.14.18]
* Hras (15461): GTPase HRas isoform 1 [K02833]
* Hsp90ab1 (15516): heat shock protein HSP 90-beta [K04079]
* Hsp90aa1 (15519): heat shock protein HSP 90-alpha [K04079]
* Ifna1 (15962): interferon alpha-1 precursor [K05414]
* Ifna11 (15964): interferon alpha-11 precursor [K05414]
* Ifna2 (15965): interferon alpha-2 precursor [K05414]
* Ifna4 (15967): interferon alpha-4 precursor [K05414]
* Ifna5 (15968): interferon alpha-5 precursor [K05414]
* Ifna6 (15969): interferon alpha-6 precursor [K05414]
* Ifna7 (15970): interferon alpha-7 precursor [K05414]
* Ifna9 (15972): interferon alpha-9 precursor [K05414]
* Ifnab (15974): interferon alpha family, gene B precursor [K05414]
* Ifnar1 (15975): interferon alpha/beta receptor 1 precursor [K05130]
* Ifnar2 (15976): interferon alpha/beta receptor 2 isoform a precursor [K05131]
* Ifng (15978): interferon gamma precursor [K04687]
* Ifngr1 (15979): interferon gamma receptor 1 precursor [K05132]
* Ifngr2 (15980): interferon gamma receptor 2 precursor [K05133]
* Igf1 (16000): insulin-like growth factor I isoform 4 preproprotein [K05459]
* Igf1r (16001): insulin-like growth factor 1 receptor precursor [K05087; EC 2.7.10.1]
* Igf2 (16002): insulin-like growth factor II isoform 2 preproprotein [K13769]
* Ikbkb (16150): inhibitor of nuclear factor kappa-B kinase subunit beta isoform 1 [K07209; EC 2.7.11.10]
* Ikbkg (16151): NF-kappa-B essential modulator isoform 1 [K07210]
* Il12a (16159): interleukin-12 subunit alpha isoform 2 precursor [K05406]
* Il12b (16160): interleukin-12 subunit beta precursor [K05425]
* Il12rb1 (16161): interleukin-12 receptor subunit beta-1 precursor [K05063]
* Il12rb2 (16162): interleukin-12 receptor subunit beta-2 isoform 1 precursor [K05064]
* Il13 (16163): interleukin-13 precursor [K05435]
* Il13ra1 (16164): interleukin-13 receptor subunit alpha-1 precursor [K05076]
* Il15 (16168): interleukin-15 preproprotein [K05433]
* Il15ra (16169): interleukin-15 receptor subunit alpha isoform 1 precursor [K05074]
* Il2 (16183): interleukin-2 precursor [K05429]
* Il2ra (16184): interleukin-2 receptor subunit alpha precursor [K05068]
* Il2rb (16185): interleukin-2 receptor subunit beta precursor [K05069]
* Il2rg (16186): cytokine receptor common subunit gamma isoform a precursor [K05070]
* Il3 (16187): interleukin-3 precursor [K04736]
* Il3ra (16188): interleukin-3 receptor subunit alpha isoform 3 precursor [K04737]
* Il4 (16189): interleukin-4 precursor [K05430]
* Il4ra (16190): interleukin-4 receptor subunit alpha isoform 1 precursor [K05071]
* Il5 (16191): interleukin-5 precursor [K05428]
* Il5ra (16192): interleukin-5 receptor subunit alpha precursor [K05067]
* Il6 (16193): interleukin-6 isoform 1 precursor [K05405]
* Il6ra (16194): interleukin-6 receptor subunit alpha isoform 1 precursor [K05055]
* Il6st (16195): interleukin-6 receptor subunit beta precursor [K05060]
* Il7 (16196): interleukin-7 isoform a precursor [K05431]
* Il7r (16197): interleukin-7 receptor subunit alpha isoform 1 precursor [K05072]
* Itga2 (16398): integrin alpha-2 precursor [K06481]
* Itga2b (16399): integrin alpha-IIb precursor [K06476]
* Itga3 (16400): integrin alpha-3 isoform 1 preproprotein [K06482]
* Itga6 (16403): integrin alpha-6 isoform 2 precursor [K06485]
* Itgav (16410): integrin alpha-V isoform 1 precursor [K06487]
* Itgb1 (16412): integrin beta-1 precursor [K05719]
* Jag1 (16449): protein jagged-1 precursor [K06052]
* Jag2 (16450): protein jagged-2 isoform 1 precursor [K21635]
* Jak1 (16451): tyrosine-protein kinase JAK1 isoform 2 [K11217; EC 2.7.10.2]
* Jak2 (16452): tyrosine-protein kinase JAK2 [K04447; EC 2.7.10.2]
* Jak3 (16453): tyrosine-protein kinase JAK3 [K11218; EC 2.7.10.2]
* Jun (16476): transcription factor Jun [K04448]
* Jup (16480): junction plakoglobin [K10056]
* Kif7 (16576): kinesin-like protein KIF7 isoform 1 [K18806]
* Kit (16590): mast/stem cell growth factor receptor Kit isoform 1 precursor [K05091; EC 2.7.10.1]
* Kng1 (16644): kininogen-1 isoform 2 precursor [K03898]
* Kras (16653): GTPase KRas isoform 2 [K07827]
* Lama1 (16772): laminin subunit alpha-1 precursor [K05637]
* Lama2 (16773): laminin subunit alpha-2 precursor [K05637]
* Lama3 (16774): laminin subunit alpha-3 isoform 3B precursor [K06240]
* Lama4 (16775): laminin subunit alpha-4 precursor [K06241]
* Lama5 (16776): laminin subunit alpha-5 precursor [K06240]
* Lamb1 (16777): laminin subunit beta-1 precursor [K05636]
* Lamb2 (16779): laminin subunit beta-2 precursor [K06243]
* Lamb3 (16780): laminin subunit beta-3 precursor [K06244]
* Lamc2 (16782): laminin subunit gamma-2 precursor [K06246]
* Arhgef1 (16801): rho guanine nucleotide exchange factor 1 isoform c [K12330]
* Lef1 (16842): lymphoid enhancer-binding factor 1 isoform a [K04492]
* Lrp5 (16973): low-density lipoprotein receptor-related protein 5 precursor [K03068]
* Lrp6 (16974): low-density lipoprotein receptor-related protein 6 precursor [K03068]
* Rac3 (170758): ras-related C3 botulinum toxin substrate 3 [K07861]
* Bbc3 (170770): bcl-2-binding component 3 isoform a [K10132]
* Smad2 (17126): mothers against decapentaplegic homolog 2 isoform 1 [K04500]
* Smad3 (17127): mothers against decapentaplegic homolog 3 [K04500, K23605]
* Smad4 (17128): mothers against decapentaplegic homolog 4 isoform 1 [K04501]
* Max (17187): protein max isoform 1 [K04453]
* Mdm2 (17246): E3 ubiquitin-protein ligase Mdm2 isoform 1 [K06643; EC 2.3.2.27]
* Met (17295): hepatocyte growth factor receptor isoform a precursor [K05099; EC 2.7.10.1]
* Kitl (17311): kit ligand isoform 1 precursor [K05461]
* Mitf (17342): microphthalmia-associated transcription factor isoform 1 [K09455]
* Mlh1 (17350): DNA mismatch repair protein Mlh1 isoform 1 [K08734]
* Mmp2 (17390): 72 kDa type IV collagenase preproprotein [K01398; EC 3.4.24.24]
* Mmp9 (17395): matrix metalloproteinase-9 preproprotein [K01403; EC 3.4.24.35]
* Msh2 (17685): DNA mismatch repair protein Msh2 [K08735]
* Msh3 (17686): DNA mismatch repair protein Msh3 isoform 2 [K08736]
* Msh6 (17688): DNA mismatch repair protein Msh6 [K08737]
* Myc (17869): myc proto-oncogene protein isoform a [K04377]
* Gadd45b (17873): growth arrest and DNA damage-inducible protein GADD45 beta [K04402]
* Ncoa1 (17977): nuclear receptor coactivator 1 isoform 2 [K09101; EC 2.3.1.48]
* Ncoa3 (17979): nuclear receptor coactivator 3 isoform 2 [K11256; EC 2.3.1.48]
* Nfe2l2 (18024): nuclear factor erythroid 2-related factor 2 isoform 1 [K05638]
* Nfkb1 (18033): nuclear factor NF-kappa-B p105 subunit isoform 1 [K02580]
* Nfkb2 (18034): nuclear factor NF-kappa-B p100 subunit isoform a [K04469]
* Nfkbia (18035): NF-kappa-B inhibitor alpha [K04734]
* Nkx3-1 (18095): homeobox protein Nkx-3.1 [K09348]
* Nqo1 (18104): NAD(P)H dehydrogenase [quinone] 1 [K00355; EC 1.6.5.2]
* Nos2 (18126): nitric oxide synthase, inducible isoform a [K13241; EC 1.14.13.39]
* Notch1 (18128): neurogenic locus notch homolog protein 1 precursor [K02599]
* Notch2 (18129): neurogenic locus notch homolog protein 2 precursor [K20994]
* Notch3 (18131): neurogenic locus notch homolog protein 3 precursor [K20995]
* Notch4 (18132): neurogenic locus notch homolog protein 4 precursor [K20996]
* Nras (18176): GTPase NRas [K07828]
* Ntrk1 (18211): high affinity nerve growth factor receptor precursor [K03176; EC 2.7.10.1]
* Pax8 (18510): paired box protein Pax-8 [K09293]
* Pdgfa (18590): platelet-derived growth factor subunit A isoform 2 precursor [K04359]
* Pdgfb (18591): platelet-derived growth factor subunit B isoform 2 [K04359, K17386]
* Pdgfra (18595): platelet-derived growth factor receptor alpha isoform 1 precursor [K04363; EC 2.7.10.1]
* Pdgfrb (18596): platelet-derived growth factor receptor beta isoform 2 precursor [K05089; EC 2.7.10.1]
* Pgf (18654): placenta growth factor isoform 1 precursor [K16859]
* Pik3ca (18706): phosphatidylinositol 4,5-bisphosphate 3-kinase catalytic subunit alpha isoform [K00922; EC 2.7.1.153]
* Pik3cd (18707): phosphatidylinositol 4,5-bisphosphate 3-kinase catalytic subunit delta isoform isoform a [K00922; EC 2.7.1.153]
* Pik3r1 (18708): phosphatidylinositol 3-kinase regulatory subunit alpha isoform 2 [K02649]
* Pik3r2 (18709): phosphatidylinositol 3-kinase regulatory subunit beta isoform 1 [K02649]
* Pik3r3 (18710): phosphatidylinositol 3-kinase regulatory subunit gamma isoform 1 [K02649]
* Pim1 (18712): serine/threonine-protein kinase pim-1 isoform 1 [K04702; EC 2.7.11.1]
* Pim2 (18715): serine/threonine-protein kinase pim-2 [K08806; EC 2.7.11.1]
* Prkaca (18747): cAMP-dependent protein kinase catalytic subunit alpha isoform 1 [K04345; EC 2.7.11.11]
* Prkacb (18749): cAMP-dependent protein kinase catalytic subunit beta isoform 1 [K04345; EC 2.7.11.11]
* Prkca (18750): protein kinase C alpha type [K02677; EC 2.7.11.13]
* Prkcb (18751): protein kinase C beta type isoform 2 [K02677, K19662; EC 2.7.11.13, 2.7.11.13]
* Prkcg (18752): protein kinase C gamma type isoform 1 [K19663; EC 2.7.11.13]
* Plcb1 (18795): 1-phosphatidylinositol 4,5-bisphosphate phosphodiesterase beta-1 isoform 1 [K05858; EC 3.1.4.11]
* Plcb2 (18796): 1-phosphatidylinositol 4,5-bisphosphate phosphodiesterase beta-2 isoform a [K05858; EC 3.1.4.11]
* Plcb3 (18797): 1-phosphatidylinositol 4,5-bisphosphate phosphodiesterase beta-3 isoform a [K05858; EC 3.1.4.11]
* Plcb4 (18798): 1-phosphatidylinositol 4,5-bisphosphate phosphodiesterase beta-4 isoform a [K05858; EC 3.1.4.11]
* Plcg1 (18803): 1-phosphatidylinositol 4,5-bisphosphate phosphodiesterase gamma-1 [K01116; EC 3.1.4.11]
* Pld1 (18805): phospholipase D1 isoform 1 [K01115; EC 3.1.4.4]
* Pld2 (18806): phospholipase D2 isoform 2 [K01115; EC 3.1.4.4]
* Pml (18854): protein PML isoform 2 [K10054; EC 2.3.2.-]
* Ppard (19015): peroxisome proliferator-activated receptor delta isoform 1 [K04504]
* Pparg (19016): peroxisome proliferator-activated receptor gamma isoform 1 [K08530]
* Ptch1 (19206): protein patched homolog 1 isoform a [K06225]
* Ptch2 (19207): protein patched homolog 2 isoform 1 [K11101]
* Pten (19211): phosphatidylinositol 3,4,5-trisphosphate 3-phosphatase and dual-specificity protein phosphatase PTEN [K01110; EC 3.1.3.16, 3.1.3.48, 3.1.3.67]
* Ptger1 (19216): prostaglandin E2 receptor EP1 subtype [K04258]
* Ptger2 (19217): prostaglandin E2 receptor EP2 subtype [K04259]
* Ptger3 (19218): prostaglandin E2 receptor EP3 subtype isoform 1 [K04260]
* Ptger4 (19219): prostaglandin E2 receptor EP4 subtype isoform 2 [K04261]
* Ptgs2 (19225): prostaglandin G/H synthase 2 precursor [K11987; EC 1.14.99.1]
* Rac1 (19353): ras-related C3 botulinum toxin substrate 1 isoform 2 [K04392]
* Rac2 (19354): ras-related C3 botulinum toxin substrate 2 [K07860]
* Rad51 (19361): DNA repair protein RAD51 homolog 1 [K04482]
* Rasgrp2 (19395): RAS guanyl-releasing protein 2 isoform 1 [K12361]
* Rara (19401): retinoic acid receptor alpha isoform 1 [K08527]
* Rasgrp1 (19419): RAS guanyl-releasing protein 1 [K04350]
* Rb1 (19645): retinoblastoma-associated protein [K06618]
* Rela (19697): transcription factor p65 isoform 1 [K04735]
* Ret (19713): proto-oncogene tyrosine-protein kinase receptor Ret isoform a precursor [K05126; EC 2.7.10.1]
* Ralgds (19730): ral guanine nucleotide dissociation stimulator isoform 3 [K08732]
* Ralbp1 (19765): ralA-binding protein 1 [K08773]
* Rock1 (19877): rho-associated protein kinase 1 [K04514; EC 2.7.11.39]
* Rock2 (19878): rho-associated protein kinase 2 [K17388; EC 2.7.11.39]
* Rxra (20181): retinoic acid receptor RXR-alpha isoform 1 [K08524]
* Rxrb (20182): retinoic acid receptor RXR-beta isoform 2 [K08525]
* Rxrg (20183): retinoic acid receptor RXR-gamma isoform 1 [K08526]
* Cxcl12 (20315): stromal cell-derived factor 1 isoform beta precursor [K10031]
* Spi1 (20375): transcription factor PU.1 isoform 2 [K09438]
* Shh (20423): sonic hedgehog protein precursor [K11988]
* Slc2a1 (20525): solute carrier family 2, facilitated glucose transporter member 1 isoform 1 [K07299]
* Sos1 (20662): son of sevenless homolog 1 [K03099]
* Sos2 (20663): son of sevenless homolog 2 [K03099]
* Sp1 (20683): transcription factor Sp1 [K04684]
* Stat1 (20846): signal transducer and activator of transcription 1 isoform 1 [K11220]
* Stat2 (20847): signal transducer and activator of transcription 2 [K11221]
* Stat3 (20848): signal transducer and activator of transcription 3 isoform 1 [K04692]
* Stat4 (20849): signal transducer and activator of transcription 4 [K11222]
* Stat5a (20850): signal transducer and activator of transcription 5A isoform 1 [K11223]
* Stat5b (20851): signal transducer and activator of transcription 5B [K11224]
* Stat6 (20852): signal transducer and transcription activator 6 [K11225]
* Wnt8a (20890): protein Wnt-8a precursor [K00714]
* Il23r (209590): interleukin-23 receptor precursor [K05065]
* Adcy2 (210044): adenylate cyclase type 2 [K08042; EC 4.6.1.1]
* Mgst2 (211666): microsomal glutathione S-transferase 2 isoform 1 [K00799; EC 2.5.1.18]
* Frat2 (212398): GSK-3-binding protein FRAT2 [K03096]
* Arhgef11 (213498): rho guanine nucleotide exchange factor 11 isoform 1 [K12331]
* Skp1 (21402): S-phase kinase-associated protein 1 [K03094]
* Tcf7 (21414): transcription factor 7 isoform 1 [K02620]
* Tcf7l1 (21415): transcription factor 7-like 1 isoform 1 [K04490]
* Tcf7l2 (21416): transcription factor 7-like 2 isoform 1 [K04491]
* Ctnna3 (216033): catenin alpha-3 isoform 1 [K05691]
* Wnt9a (216795): protein Wnt-9a precursor [K01064]
* Terc (21748): telomerase RNA component [K22183]
* Tert (21752): telomerase reverse transcriptase isoform 1 [K11126; EC 2.7.7.49]
* Tfg (21787): protein TFG isoform 2 [K09292]
* Tgfa (21802): protransforming growth factor alpha isoform 1 preproprotein [K08774]
* Tgfb1 (21803): transforming growth factor beta-1 proprotein preproprotein [K13375]
* Tgfb2 (21808): transforming growth factor beta-2 proprotein isoform 1 preproprotein [K13376]
* Tgfb3 (21809): transforming growth factor beta-3 proprotein precursor [K13377]
* Tgfbr1 (21812): TGF-beta receptor type-1 isoform 1 precursor [K04674; EC 2.7.11.30]
* Tgfbr2 (21813): TGF-beta receptor type-2 isoform 2 precursor [K04388; EC 2.7.11.30]
* Rarb (218772): retinoic acid receptor beta isoform beta3 [K08528]
* Hsp90b1 (22027): endoplasmin precursor [K09487]
* Traf1 (22029): TNF receptor-associated factor 1 [K03172]
* Traf2 (22030): TNF receptor-associated factor 2 isoform b [K03173; EC 2.3.2.27]
* Traf3 (22031): TNF receptor-associated factor 3 isoform a [K03174]
* Traf4 (22032): TNF receptor-associated factor 4 [K09848]
* Traf5 (22033): TNF receptor-associated factor 5 [K09849]
* Traf6 (22034): TNF receptor-associated factor 6 [K03175; EC 2.3.2.27]
* Trp53 (22059): cellular tumor antigen p53 isoform a [K04451]
* Vegfa (22339): vascular endothelial growth factor A, long form isoform 1 [K05448]
* Vegfb (22340): vascular endothelial growth factor B isoform Vegf-b186 precursor [K16858]
* Vegfc (22341): vascular endothelial growth factor C precursor [K05449]
* Vhl (22346): von Hippel-Lindau disease tumor suppressor [K03871]
* Wnt1 (22408): proto-oncogene Wnt-1 precursor [K03209]
* Wnt10a (22409): protein Wnt-10a precursor [K01357]
* Wnt10b (22410): protein Wnt-10b precursor [K01357]
* Wnt11 (22411): protein Wnt-11 isoform a precursor [K01384]
* Wnt9b (22412): protein Wnt-9b precursor [K01064]
* Adcy5 (224129): adenylate cyclase type 5 isoform 1 [K08045; EC 4.6.1.1]
* Wnt2 (22413): protein Wnt-2 precursor [K00182]
* Wnt2b (22414): protein Wnt-2b [K00182]
* Wnt3 (22415): proto-oncogene Wnt-3 precursor [K00312]
* Wnt3a (22416): protein Wnt-3a precursor [K00312]
* Wnt4 (22417): protein Wnt-4 precursor [K00408]
* Wnt5a (22418): protein Wnt-5a isoform 1 precursor [K00444]
* Wnt5b (22419): protein Wnt-5b precursor [K00444]
* Wnt6 (22420): protein Wnt-6 precursor [K00445]
* Wnt7a (22421): protein Wnt-7a isoform 1 precursor [K00572]
* Wnt7b (22422): protein Wnt-7b isoform 1 precursor [K00572]
* Wnt8b (22423): protein Wnt-8b precursor [K00714]
* Gstp3 (225884): glutathione S-transferase P-like isoform 2 [K23790; EC 2.5.1.18]
* Zbtb17 (22642): zinc finger and BTB domain-containing protein 17 isoform 1 [K10500]
* Lamc1 (226519): laminin subunit gamma-1 precursor [K05635]
* Ifna13 (230396): interferon alpha-13 precursor [K05414]
* Ifna16 (230398): interferon alpha 16 precursor [K05414]
* Txnrd3 (232223): thioredoxin reductase 3 isoform 1 [K22182; EC 1.8.1.9]
* Rasgrp4 (233046): RAS guanyl-releasing protein 4 isoform 2 [K12363]
* Plcg2 (234779): 1-phosphatidylinositol 4,5-bisphosphate phosphodiesterase gamma-2 [K05859; EC 3.1.4.11]
* Zbtb16 (235320): zinc finger and BTB domain-containing protein 16 [K10055]
* Akt3 (23797): RAC-gamma serine/threonine-protein kinase [K04456; EC 2.7.11.1]
* Apc2 (23805): adenomatous polyposis coli protein 2 isoform 2 precursor [K02085]
* Ets1 (23871): protein C-ets-1 isoform 1 [K02678]
* Gadd45g (23882): growth arrest and DNA damage-inducible protein GADD45 gamma [K04402]
* Lamc3 (23928): laminin subunit gamma-3 precursor [K06247]
* Rasgrp3 (240168): ras guanyl-releasing protein 3 [K12362]
* Sufu (24069): suppressor of fused homolog isoform 2 [K06229]
* Ifna15 (242517): interferon alpha 15 precursor [K05414]
* Ifna12 (242519): interferon alpha-12 precursor [K05414]
* E2f2 (242705): transcription factor E2F2 isoform 1 [K09389]
* Map2k1 (26395): dual specificity mitogen-activated protein kinase kinase 1 isoform 1 [K04368; EC 2.7.12.2]
* Map2k2 (26396): dual specificity mitogen-activated protein kinase kinase 2 isoform 1 [K04369; EC 2.7.12.2]
* Mapk1 (26413): mitogen-activated protein kinase 1 [K04371; EC 2.7.11.24]
* Mapk10 (26414): mitogen-activated protein kinase 10 isoform 1 [K04440; EC 2.7.11.24]
* Mapk3 (26417): mitogen-activated protein kinase 3 [K04371; EC 2.7.11.24]
* Mapk8 (26419): mitogen-activated protein kinase 8 isoform 1 [K04440; EC 2.7.11.24]
* Mapk9 (26420): mitogen-activated protein kinase 9 isoform beta2 [K04440; EC 2.7.11.24]
* Txnrd2 (26462): thioredoxin reductase 2, mitochondrial isoform 2 precursor [K22182; EC 1.8.1.9]
* Plekhg5 (269608): pleckstrin homology domain-containing family G member 5 isoform 1 [K19464]
* Cul1 (26965): cullin-1 [K03347]
* Polk (27015): DNA polymerase kappa isoform a [K03511; EC 2.7.7.7]
* Ncoa4 (27057): nuclear receptor coactivator 4 isoform a [K09289]
* Skp2 (27401): S-phase kinase-associated protein 2 isoform a [K03875]
* Peg12 (27412): paternally expressed 12 [K03069]
* Smo (319757): protein smoothened precursor [K06226]
* Ep300 (328572): histone acetyltransferase p300 [K04498; EC 2.3.1.48]
* Birc7 (329581): baculoviral IAP repeat-containing protein 7 precursor [K16061]
* Lpar5 (381810): lysophosphatidic acid receptor 5 [K08390]
* Kng2 (385643): kininogen 2 isoform 2 precursor [K03898]
* Ifna14 (404549): interferon alpha 14 precursor [K05414]
* Adcy1 (432530): adenylate cyclase type 1 [K08041; EC 4.6.1.1]
* Hdac1 (433759): histone deacetylase 1 [K06067; EC 3.5.1.98]
* Calm5 (494124): calmodulin 5 [K02183]
* Txnrd1 (50493): thioredoxin reductase 1, cytoplasmic isoform 2 [K22182; EC 1.8.1.9]
* Keap1 (50868): kelch-like ECH-associated protein 1 [K10456]
* Lpar2 (53978): lysophosphatidic acid receptor 2 [K04291]
* Cks1b (54124): cyclin-dependent kinases regulatory subunit 1 [K02219]
* Rassf5 (54354): ras association domain-containing protein 5 isoform 1 [K08015]
* Dll4 (54485): delta-like protein 4 precursor [K06051]
* Rala (56044): ras-related protein Ral-A [K07834]
* Heyl (56198): hairy/enhancer-of-split related with YRPW motif-like protein [K09091]
* Rassf1 (56289): ras association domain-containing protein 1 isoform 1 [K09850]
* Rbx1 (56438): E3 ubiquitin-protein ligase RBX1 [K03868; EC 2.3.2.32]
* Foxo1 (56458): forkhead box protein O1 [K07201]
* Mgst1 (56615): microsomal glutathione S-transferase 1 isoform 1 [K00799; EC 2.5.1.18]
* Fgf21 (56636): fibroblast growth factor 21 precursor [K22429]
* Gsk3b (56637): glycogen synthase kinase-3 beta isoform 1 [K03083; EC 2.7.11.26]
* Mtor (56717): serine/threonine-protein kinase mTOR [K07203; EC 2.7.11.1]
* Fzd2 (57265): frizzled-2 precursor [K02235]
* Stk4 (58231): serine/threonine-protein kinase 4 precursor [K04411]
* Pmaip1 (58801): phorbol-12-myristate-13-acetate-induced protein 1 [K10131]
* Rps6kb2 (58988): ribosomal protein S6 kinase beta-2 [K04688; EC 2.7.11.1]
* Tpm3 (59069): tropomyosin alpha-3 chain isoform Tpm3.12st [K09290]
* Cks1brt (624855): uncharacterized protein LOC624855 [K02219]
* Ralb (64143): ras-related protein Ral-B [K07835]
* Gng13 (64337): guanine nucleotide-binding protein G(I)/G(S)/G(O) subunit gamma-13 [K04547]
* Fgf23 (64654): fibroblast growth factor 23 precursor [K22428]
* Lpar3 (65086): lysophosphatidic acid receptor 3 [K04294]
* Gng11 (66066): guanine nucleotide-binding protein G(I)/G(S)/G(O) subunit gamma-11 [K04546]
* Cks2 (66197): cyclin-dependent kinases regulatory subunit 2 [K02219]
* Mgst3 (66447): glutathione S-transferase 3, mitochondrial [K00799; EC 2.5.1.18]
* Fgf22 (67112): fibroblast growth factor 22 isoform 1 precursor [K04358]
* Lpar6 (67168): lysophosphatidic acid receptor 6 [K04273]
* 4930544G11Rik (67653): ras homolog gene family, member A-like [K04513]
* Elob (67673): elongin-B [K03873]
* Eloc (67923): elongin-C isoform 2 [K03872]
* Gsto2 (68214): glutathione S-transferase omega-2 [K00799; EC 2.5.1.18]
* Gstm7 (68312): glutathione S-transferase Mu 7 isoform 1 [K00799; EC 2.5.1.18]
* Arhgef12 (69632): rho guanine nucleotide exchange factor 12 isoform 2 [K07532]
* Dapk1 (69635): death-associated protein kinase 1 isoform 2 [K08803; EC 2.7.11.1]
* Calml3 (70405): calmodulin-like protein 3 [K02183]
* Cul2 (71745): cullin-2 [K03870]
* Rps6kb1 (72508): ribosomal protein S6 kinase beta-1 isoform 1 [K04688; EC 2.7.11.1]
* Appl1 (72993): DCC-interacting protein 13-alpha [K08733]
* Rps6ka5 (73086): ribosomal protein S6 kinase alpha-5 isoform 1 [K04445; EC 2.7.11.1]
* Pik3cb (74769): phosphatidylinositol 4,5-bisphosphate 3-kinase catalytic subunit beta isoform [K00922; EC 2.7.1.153]
* Calml4 (75600): calmodulin-like protein 4 isoform a [K02183]
* Gstt4 (75886): glutathione S-transferase theta-4 [K00799; EC 2.5.1.18]
* Ccdc6 (76551): coiled-coil domain-containing protein 6 [K09288]
* Lpar4 (78134): lysophosphatidic acid receptor 4 [K04275]
* Eml4 (78798): echinoderm microtubule-associated protein-like 4 isoform 1 [K15420]
* Calm4 (80796): calmodulin-4 [K02183]
* Fgf20 (80857): fibroblast growth factor 20 [K04358]
* Fgf16 (80903): fibroblast growth factor 16 [K04358]
* Il23a (83430): interleukin-23 subunit alpha precursor [K05426]
* Mmp1a (83995): interstitial collagenase A preproprotein [K01388; EC 3.4.24.7]
* Mmp1b (83996): interstitial collagenase B preproprotein [K01388; EC 3.4.24.7]
* Wnt16 (93735): protein Wnt-16 precursor [K01558]
* Fzd10 (93897): frizzled-10 precursor [K02842]
* Col4a6 (94216): collagen alpha-6(IV) chain precursor [K06237]

## Compounds on the reference map, across all species
Hydrogen peroxide; DNA; Calcium cation; Fumarate; (S)-Malate; Diacylglycerol; Cholesterol; Androstenedione; Progesterone; Phosphatidate; Nitric oxide; Testosterone; 3',5'-Cyclic AMP; Prostaglandin E2; 1-Acyl-sn-glycerol 3-phosphate; Superoxide; Cortisol; Cortisone; Retinoate; Estradiol-17beta; Dehydroepiandrosterone; D-myo-Inositol 1,4,5-trisphosphate; Acrolein; Dihydrotestosterone; Phosphatidylinositol-3,4,5-trisphosphate; Flutamide; 9-cis-Retinoic acid; 2-Amino-1-methyl-6-phenylimidazo[4,5-b]pyridine; Hydroxyl radical; Hydroperoxyl radical; 4-Hydroxynonenal
